Phosphatidylethanolamine biosynthesis in Telmatospirillum siberiense

Class: Phospholipid metabolism. Proteins placed by automatic annotation (unreviewed entries).

Sub-pathway: phosphatidylethanolamine from CDP-diacylglycerol
Step 2 of 2: phosphatidylserine decarboxylase (EC 4.1.1.65). Genes: psd (CWS72_14645, A0A2N3PTL3)
  a 1,2-diacyl-sn-glycero-3-phospho-L-serine + H(+) = a 1,2-diacyl-sn-glycero-3-phosphoethanolamine + CO2 [RHEA:20828]
